# Amino acid metabolism > degradation > gamma-aminobutyrate (GABA)

Organism: Magnolia biondii
Source: MapMan bin assignment (PLAZA 5.0)

Amino acid metabolism > degradation > gamma-aminobutyrate (GABA) > gamma-aminobutyric acid pyruvate transaminase (1):
MBI18_g11470_MAGBIO

Amino acid metabolism > degradation > gamma-aminobutyrate (GABA) > gamma-hydroxybutyrate formation (3):
MBI07_g30870_MAGBIO MBI07_g22519_MAGBIO MBI04_g31163_MAGBIO

Identifier: 4.2.2
Parent bin: Amino acid metabolism > degradation
Child terms with annotated genes: Amino acid metabolism > degradation > gamma-aminobutyrate (GABA) > gamma-aminobutyric acid pyruvate transaminase (1); Amino acid metabolism > degradation > gamma-aminobutyrate (GABA) > gamma-hydroxybutyrate formation (3)
